Clusters of the STRING functional association network
Organism: Pristionchus pacificus
Each line gives the genes, then the name.

WBGene00278726, WBGene00282591, WBGene00284368, WBGene00106736, WBGene00116292, WBGene00119105 -> Mixed, incl. Actin filament bundle assembly, and Ubiquitin homologues
WBGene00206156, WBGene00278866, WBGene00280153, WBGene00101560, WBGene00109467, WBGene00114984, WBGene00117154 -> Mixed, incl. Protein complex involved in cell adhesion, and Notch signaling pathway
WBGene00203981, WBGene00273053, WBGene00274573, WBGene00275439, WBGene00275879, WBGene00276018, WBGene00279272, WBGene00279922, WBGene00279068, WBGene00278961, WBGene00280582, WBGene00279061, WBGene00279120, WBGene00281676, WBGene00281338, WBGene00281486, WBGene00281530, WBGene00089896, WBGene00091109, WBGene00092059, WBGene00092177, WBGene00092900, WBGene00093698, WBGene00093801, WBGene00094831, WBGene00095187, WBGene00096476, WBGene00096501, WBGene00097348, WBGene00097350, WBGene00098067, WBGene00098295, WBGene00099283, WBGene00099611, WBGene00102024, WBGene00102261, WBGene00102745, WBGene00103256, WBGene00103629, WBGene00105398, WBGene00105991, WBGene00106856, WBGene00107010, WBGene00108100, WBGene00109461, WBGene00111319, WBGene00111958, WBGene00112157, WBGene00113240, WBGene00113315, WBGene00113322, WBGene00113354, WBGene00114720, WBGene00114856, WBGene00116253, WBGene00116559, WBGene00117152, WBGene00117924 -> Valine, leucine and isoleucine degradation, and Peroxisomal lipid metabolism
WBGene00203981, WBGene00273053, WBGene00274573, WBGene00275439, WBGene00276018, WBGene00279272, WBGene00279922, WBGene00279068, WBGene00278961, WBGene00280582, WBGene00279061, WBGene00281676, WBGene00281338, WBGene00281486, WBGene00281530, WBGene00089896, WBGene00091109, WBGene00092177, WBGene00092900, WBGene00093698, WBGene00093801, WBGene00094831, WBGene00095187, WBGene00096476, WBGene00096501, WBGene00097350, WBGene00098067, WBGene00098295, WBGene00099283, WBGene00099611, WBGene00102261, WBGene00102745, WBGene00103256, WBGene00105398, WBGene00105991, WBGene00106856, WBGene00107010, WBGene00108100, WBGene00109461, WBGene00111319, WBGene00111958, WBGene00112157, WBGene00113240, WBGene00113315, WBGene00113322, WBGene00113354, WBGene00114720, WBGene00114856, WBGene00116253, WBGene00116559, WBGene00117924 -> Valine, leucine and isoleucine degradation, and Peroxisomal lipid metabolism
WBGene00203981, WBGene00273053, WBGene00274573, WBGene00275439, WBGene00276018, WBGene00279272, WBGene00279922, WBGene00278961, WBGene00279061, WBGene00281676, WBGene00281338, WBGene00281530, WBGene00089896, WBGene00091109, WBGene00092177, WBGene00093698, WBGene00093801, WBGene00094831, WBGene00095187, WBGene00096476, WBGene00096501, WBGene00097350, WBGene00098067, WBGene00098295, WBGene00099283, WBGene00099611, WBGene00102261, WBGene00102745, WBGene00103256, WBGene00105398, WBGene00105991, WBGene00108100, WBGene00109461, WBGene00111319, WBGene00111958, WBGene00112157, WBGene00113315, WBGene00113322, WBGene00113354, WBGene00114720, WBGene00114856, WBGene00116253, WBGene00116559, WBGene00117924 -> Valine, leucine and isoleucine degradation, and acyl-CoA oxidase activity
WBGene00203981, WBGene00273053, WBGene00275439, WBGene00276018, WBGene00279272, WBGene00279922, WBGene00278961, WBGene00281338, WBGene00281530, WBGene00089896, WBGene00091109, WBGene00092177, WBGene00093698, WBGene00093801, WBGene00094831, WBGene00096476, WBGene00096501, WBGene00098067, WBGene00098295, WBGene00099283, WBGene00099611, WBGene00102261, WBGene00102745, WBGene00103256, WBGene00105398, WBGene00105991, WBGene00108100, WBGene00109461, WBGene00111319, WBGene00111958, WBGene00112157, WBGene00113315, WBGene00113354, WBGene00114720, WBGene00114856, WBGene00116253, WBGene00116559, WBGene00117924 -> Valine, leucine and isoleucine degradation, and Peroxisomal lipid metabolism
WBGene00203981, WBGene00275439, WBGene00279272, WBGene00279922, WBGene00278961, WBGene00281338, WBGene00281530, WBGene00091109, WBGene00092177, WBGene00093698, WBGene00093801, WBGene00094831, WBGene00096476, WBGene00096501, WBGene00098067, WBGene00098295, WBGene00099283, WBGene00099611, WBGene00102261, WBGene00102745, WBGene00103256, WBGene00105991, WBGene00111319, WBGene00111958, WBGene00112157, WBGene00114720, WBGene00116253, WBGene00117924 -> Valine, leucine and isoleucine degradation, and Peroxisomal lipid metabolism
WBGene00203981, WBGene00275439, WBGene00279272, WBGene00279922, WBGene00278961, WBGene00281338, WBGene00281530, WBGene00092177, WBGene00093698, WBGene00094831, WBGene00096476, WBGene00096501, WBGene00098067, WBGene00098295, WBGene00099283, WBGene00099611, WBGene00102261, WBGene00105991, WBGene00111319, WBGene00111958, WBGene00112157, WBGene00116253, WBGene00117924 -> Fatty acid degradation, and Synthesis of bile acids and bile salts via 7alpha-hydroxycholesterol
WBGene00203981, WBGene00275439, WBGene00279272, WBGene00279922, WBGene00281338, WBGene00281530, WBGene00092177, WBGene00093698, WBGene00094831, WBGene00096476, WBGene00098067, WBGene00099283, WBGene00099611, WBGene00105991, WBGene00111319, WBGene00111958, WBGene00116253, WBGene00117924 -> Mixed, incl. 3-hydroxyacyl-CoA dehydrogenase, C-terminal domain, and Acyl-CoA dehydrogenase, middle domain
WBGene00203981, WBGene00275439, WBGene00279272, WBGene00279922, WBGene00281530, WBGene00092177, WBGene00096476, WBGene00098067, WBGene00099283, WBGene00099611, WBGene00111319, WBGene00111958 -> Mixed, incl. 3-hydroxyacyl-CoA dehydrogenase, C-terminal domain, and C-acetyltransferase activity
WBGene00281530, WBGene00092177, WBGene00096476, WBGene00099283, WBGene00111319, WBGene00111958 -> Beta oxidation of octanoyl-CoA to hexanoyl-CoA, and C-acetyltransferase activity
WBGene00273053, WBGene00105398, WBGene00108100, WBGene00113315, WBGene00113354, WBGene00114856 -> Mixed, incl. propionyl-CoA carboxylase activity, and Thymine metabolic process
WBGene00281486, WBGene00092900, WBGene00106856, WBGene00107010, WBGene00113240 -> Mixed, incl. Polyketide synthase dehydratase, and Aldehyde dehydrogenase (NAD+) activity
WBGene00274495, WBGene00279154, WBGene00279885, WBGene00109947, WBGene00110928, WBGene00111096 -> Mixed, incl. Pheromone metabolic process, and delta(3,5)-delta(2,4)-dienoyl-CoA isomerase activity
WBGene00275446, WBGene00277512, WBGene00097355, WBGene00100341, WBGene00105734 -> Negative regulation of lipid storage, and long-chain-enoyl-CoA hydratase activity
WBGene00274173, WBGene00091247, WBGene00100522, WBGene00103819, WBGene00112153 -> Mixed, incl. 2,4-dienoyl-CoA reductase (NADPH) activity, and NADPH binding
WBGene00281276, WBGene00095428, WBGene00097366, WBGene00101190, WBGene00110509 -> Acyl-CoA dehydrogenase, N-terminal domain, and Excitatory synapse
WBGene00276589, WBGene00279983, WBGene00098571, WBGene00106943, WBGene00108237 -> Mixed, incl. ATP-grasp domain, and malonyl-CoA metabolic process
WBGene00203302, WBGene00272236, WBGene00271988, WBGene00273095, WBGene00273094, WBGene00277164, WBGene00277052, WBGene00278357, WBGene00278998, WBGene00279005, WBGene00279030, WBGene00279811, WBGene00281607, WBGene00281973, WBGene00284080, WBGene00283307, WBGene00092000, WBGene00092128, WBGene00093646, WBGene00093731, WBGene00094287, WBGene00095747, WBGene00096085, WBGene00097679, WBGene00098209, WBGene00098570, WBGene00100083, WBGene00100308, WBGene00102944, WBGene00104131, WBGene00105376, WBGene00106994, WBGene00107013, WBGene00107454, WBGene00108253, WBGene00111193, WBGene00111219, WBGene00112174, WBGene00112315, WBGene00113337, WBGene00113924, WBGene00114227, WBGene00114324, WBGene00114387, WBGene00115605, WBGene00118178, WBGene00118357, WBGene00118450 -> Citrate cycle (TCA cycle), and Mitochondrial tricarboxylic acid cycle enzyme complex
WBGene00272236, WBGene00271988, WBGene00273095, WBGene00273094, WBGene00277164, WBGene00277052, WBGene00278357, WBGene00278998, WBGene00279005, WBGene00279811, WBGene00281607, WBGene00284080, WBGene00283307, WBGene00092000, WBGene00092128, WBGene00093646, WBGene00093731, WBGene00094287, WBGene00095747, WBGene00096085, WBGene00097679, WBGene00098570, WBGene00100083, WBGene00102944, WBGene00104131, WBGene00105376, WBGene00107013, WBGene00107454, WBGene00108253, WBGene00111193, WBGene00111219, WBGene00112174, WBGene00112315, WBGene00113337, WBGene00113924, WBGene00114227, WBGene00114324, WBGene00114387, WBGene00115605, WBGene00118178, WBGene00118357, WBGene00118450 -> Citrate cycle (TCA cycle), and Mitochondrial tricarboxylic acid cycle enzyme complex
WBGene00272236, WBGene00271988, WBGene00273095, WBGene00273094, WBGene00277164, WBGene00277052, WBGene00278357, WBGene00278998, WBGene00281607, WBGene00283307, WBGene00092000, WBGene00093646, WBGene00093731, WBGene00095747, WBGene00097679, WBGene00098570, WBGene00100083, WBGene00104131, WBGene00105376, WBGene00107013, WBGene00107454, WBGene00108253, WBGene00111219, WBGene00112315, WBGene00113337, WBGene00113924, WBGene00114227, WBGene00115605, WBGene00118178 -> Citrate cycle (TCA cycle), and Mitochondrial tricarboxylic acid cycle enzyme complex
WBGene00272236, WBGene00273095, WBGene00273094, WBGene00277164, WBGene00277052, WBGene00278357, WBGene00278998, WBGene00283307, WBGene00092000, WBGene00093646, WBGene00093731, WBGene00095747, WBGene00097679, WBGene00098570, WBGene00100083, WBGene00107454, WBGene00108253, WBGene00111219, WBGene00112315, WBGene00113337, WBGene00113924, WBGene00114227, WBGene00115605 -> Pyruvate metabolism and Citric Acid (TCA) cycle, and Mitochondrial tricarboxylic acid cycle enzyme complex
WBGene00272236, WBGene00273095, WBGene00273094, WBGene00277164, WBGene00277052, WBGene00278998, WBGene00283307, WBGene00093646, WBGene00095747, WBGene00100083, WBGene00107454, WBGene00112315, WBGene00113337, WBGene00114227, WBGene00115605 -> Tricarboxylic acid cycle enzyme complex, and acetyl-CoA biosynthetic process from pyruvate
WBGene00273094, WBGene00283307, WBGene00093646, WBGene00095747, WBGene00112315 -> acetyl-CoA biosynthetic process from pyruvate, and Glycine degradation
WBGene00272236, WBGene00273095, WBGene00278998, WBGene00100083, WBGene00114227 -> Tricarboxylic acid cycle enzyme complex
WBGene00278357, WBGene00092000, WBGene00093731, WBGene00097679, WBGene00098570, WBGene00108253, WBGene00111219 -> Tricarboxylic acid metabolic process
WBGene00271988, WBGene00281607, WBGene00104131, WBGene00105376, WBGene00107013, WBGene00118178 -> Mixed, incl. Fumarate reductase complex, and CoA binding domain
WBGene00279005, WBGene00279811, WBGene00284080, WBGene00092128, WBGene00094287, WBGene00096085, WBGene00102944, WBGene00111193, WBGene00112174, WBGene00114324, WBGene00114387, WBGene00118357, WBGene00118450 -> Malate metabolic process, and Aspartate metabolic process
WBGene00279005, WBGene00279811, WBGene00284080, WBGene00096085, WBGene00112174, WBGene00114324, WBGene00114387 -> Malate metabolic process, and Aspartate metabolic process
WBGene00204584, WBGene00205638, WBGene00273300, WBGene00272493, WBGene00278154, WBGene00279126, WBGene00280809, WBGene00280795, WBGene00091977, WBGene00092199, WBGene00092932, WBGene00094847, WBGene00095174, WBGene00095430, WBGene00095818, WBGene00096130, WBGene00099646, WBGene00100815, WBGene00100945, WBGene00102126, WBGene00102171, WBGene00104540, WBGene00105639, WBGene00106950, WBGene00109151, WBGene00109249, WBGene00112373, WBGene00112604, WBGene00113508, WBGene00114669, WBGene00116091, WBGene00116834, WBGene00118354, WBGene00118823, WBGene00119183 -> Mixed, incl. Isoleucine metabolic process, and alditol:NADP+ 1-oxidoreductase activity
WBGene00205638, WBGene00272493, WBGene00278154, WBGene00279126, WBGene00280809, WBGene00091977, WBGene00092199, WBGene00094847, WBGene00095174, WBGene00095430, WBGene00095818, WBGene00096130, WBGene00099646, WBGene00100815, WBGene00104540, WBGene00106950, WBGene00109151, WBGene00109249, WBGene00112373, WBGene00112604, WBGene00113508, WBGene00114669, WBGene00116091, WBGene00116834, WBGene00118354, WBGene00119183 -> Mixed, incl. Threonine catabolic process, and alditol:NADP+ 1-oxidoreductase activity
WBGene00280809, WBGene00091977, WBGene00092199, WBGene00094847, WBGene00095174, WBGene00095430, WBGene00095818, WBGene00096130, WBGene00100815, WBGene00104540, WBGene00109151, WBGene00112373, WBGene00116091, WBGene00118354 -> Mixed, incl. Threonine catabolic process, and Alcohol dehydrogenase (NAD+) activity
WBGene00280809, WBGene00091977, WBGene00094847, WBGene00095174, WBGene00095430 -> Alcohol dehydrogenase (NAD+) activity, and 4-aminobutyrate transaminase activity
WBGene00095818, WBGene00096130, WBGene00100815, WBGene00109151, WBGene00118354 -> Mixed, incl. Med18 protein, and FMN-dependent dehydrogenase
WBGene00272493, WBGene00278154, WBGene00106950, WBGene00112604, WBGene00113508, WBGene00119183 -> Mixed, incl. Formation of xylulose-5-phosphate, and Glucose binding
WBGene00204584, WBGene00273300, WBGene00280795, WBGene00100945, WBGene00102126, WBGene00102171, WBGene00118823 -> Mixed, incl. Endoribonuclease L-PSP, and Valine biosynthetic process
WBGene00204902, WBGene00272071, WBGene00272580, WBGene00273156, WBGene00273044, WBGene00273313, WBGene00275189, WBGene00276802, WBGene00276674, WBGene00279352, WBGene00278243, WBGene00279019, WBGene00279339, WBGene00280251, WBGene00279838, WBGene00280409, WBGene00279620, WBGene00281527, WBGene00281400, WBGene00090902, WBGene00092611, WBGene00093311, WBGene00094717, WBGene00095037, WBGene00095389, WBGene00095400, WBGene00095402, WBGene00095444, WBGene00096184, WBGene00096187, WBGene00096234, WBGene00096673, WBGene00096814, WBGene00096826, WBGene00097305, WBGene00097306, WBGene00097537, WBGene00097643, WBGene00098593, WBGene00101350, WBGene00102192, WBGene00103125, WBGene00105002, WBGene00105173, WBGene00106010, WBGene00108118, WBGene00109206, WBGene00109861, WBGene00110318, WBGene00111117, WBGene00111383, WBGene00111496, WBGene00111532, WBGene00117474, WBGene00118375, WBGene00119161 -> Mixed, incl. Alpha/beta hydrolase fold, and N,N-dimethylaniline monooxygenase activity
WBGene00204902, WBGene00272071, WBGene00272580, WBGene00273313, WBGene00275189, WBGene00276802, WBGene00276674, WBGene00278243, WBGene00279019, WBGene00279339, WBGene00280251, WBGene00279838, WBGene00280409, WBGene00281527, WBGene00281400, WBGene00092611, WBGene00093311, WBGene00094717, WBGene00095037, WBGene00095389, WBGene00095400, WBGene00095402, WBGene00095444, WBGene00096184, WBGene00096187, WBGene00096234, WBGene00096673, WBGene00096814, WBGene00096826, WBGene00097305, WBGene00097306, WBGene00097643, WBGene00098593, WBGene00101350, WBGene00102192, WBGene00103125, WBGene00105002, WBGene00105173, WBGene00106010, WBGene00108118, WBGene00109206, WBGene00109861, WBGene00111117, WBGene00111383, WBGene00111496, WBGene00111532, WBGene00118375, WBGene00119161 -> Mixed, incl. Ether hydrolase activity, and N,N-dimethylaniline monooxygenase activity
WBGene00204902, WBGene00272071, WBGene00272580, WBGene00273313, WBGene00275189, WBGene00276802, WBGene00276674, WBGene00278243, WBGene00279019, WBGene00279339, WBGene00280251, WBGene00280409, WBGene00281527, WBGene00281400, WBGene00092611, WBGene00093311, WBGene00094717, WBGene00095402, WBGene00095444, WBGene00096184, WBGene00096234, WBGene00096673, WBGene00096814, WBGene00096826, WBGene00097305, WBGene00097306, WBGene00097643, WBGene00098593, WBGene00101350, WBGene00102192, WBGene00103125, WBGene00105002, WBGene00105173, WBGene00106010, WBGene00108118, WBGene00109861, WBGene00111117, WBGene00111383, WBGene00111496, WBGene00111532, WBGene00118375, WBGene00119161 -> Mixed, incl. Ether hydrolase activity, and N,N-dimethylaniline monooxygenase activity
WBGene00204902, WBGene00272071, WBGene00272580, WBGene00273313, WBGene00276802, WBGene00276674, WBGene00279019, WBGene00280251, WBGene00281527, WBGene00281400, WBGene00092611, WBGene00094717, WBGene00095444, WBGene00096234, WBGene00096814, WBGene00096826, WBGene00097305, WBGene00097306, WBGene00097643, WBGene00098593, WBGene00102192, WBGene00103125, WBGene00105002, WBGene00108118, WBGene00109861, WBGene00111117, WBGene00111383, WBGene00111496, WBGene00111532, WBGene00118375, WBGene00119161 -> Mixed, incl. Ether hydrolase activity, and N,N-dimethylaniline monooxygenase activity
